Organism: Thermococcus sibiricus MM 739. Proteins placed by automatic annotation (unreviewed entries).

Member: 8-amino-7-oxononanoate synthase (EC 2.3.1.47). Genes: TSIB_0100 (C6A0M3)
  6-carboxyhexanoyl-[ACP] + L-alanine + H(+) = (8S)-8-amino-7-oxononanoate + holo-[ACP] + CO2 [RHEA:42288]

Pathway: biotin biosynthesis (cofactor biosynthesis) in Thermococcus sibiricus MM 739.
